Tyrosine metabolism in Nocardia terpenica IFM 0406
Subsystem of EMBL GEMs Nocardia terpenica IFM 0406, a genome-scale metabolic model of Nocardia terpenica IFM 0406. It holds 8 reactions and 6 genes.
The model file names no subsystems; reactions are grouped by the subsystem or pathway that their identifiers have in BiGG, VMH, KEGG or MetaCyc, so a group may be only a fragment of its pathway.

1. 4 Hydroxyphenylpyruvateoxygen oxidoreductase, EC 1.13.11.27
   3-(4-Hydroxyphenyl)pyruvate + O2 → CO2 + Homogentisate  (cytosol)
   Genes: WP_067594077.1

2. Homogentisateoxygen 1 2 oxidoreductase  decyclizing, EC 1.13.11.5
   O2 + Homogentisate → H+ + 4 Maleylacetoacetate  (cytosol)
   Genes: WP_067595087.1

3. Maleylacetoacetate isomerase, EC 5.2.1.2
   4 Maleylacetoacetate → 4 Fumarylacetoacetate  (cytosol)

4. Fumarylacetoacetase, EC 3.7.1.2
   H2O + 4 Fumarylacetoacetate → Acetoacetate + Fumarate + H+  (cytosol)
   Genes: WP_067595090.1

5. 4 carboxy 2 hydroxymuconate 6 semialdehyde dehydrogenase, EC 1.2.1.60
   H2O + Nicotinamide adenine dinucleotide + 2-Hydroxy-5-carboxymethylmuconate-Semialdehyde → 2 H+ + Nicotinamide adenine dinucleotide - reduced + 5-Carboxymethyl-2-hydroxymuconate  (cytosol)

6. 5 carboxymethyl 2 hydroxymuconate delta isomerase, EC 5.3.3.10
   5-Carboxymethyl-2-hydroxymuconate → 5-Carboxy-2-oxohept-3-enedioate  (cytosol)

7. 2-hydroxyhepta-2,4-diene-1,7-dioate isomerase
   2-Hydroxyhepta-2-4-dienedioate ⇌ 2-Oxohept-3-ene-1,7-dioate  (cytosol)
   Genes: WP_067584557.1

8. 2-oxo-hept-3-ene-1,7-dioate hydratase, EC 4.2.1.-
   H2O + 2-Oxohept-3-ene-1,7-dioate → 2,4-Dihydroxyhept-2-enedioate  (cytosol)
   Genes: WP_067580618.1 or WP_067584404.1